Pathway: Selenocompound metabolism - Styela clava (leathery sea squirt)
KEGG pathway sclv00450
Organism: Styela clava (leathery sea squirt) (Eukaryotes > Animals > other Chordates > Tunicates)
Derived from the reference map by orthology, which does not show that the pathway is active here.
Class: Metabolism > Metabolism of other amino acids

Reactions:
* L-Selenocysteine => L-Alanine + Hydrogen selenide. L-Selenocysteine + Reduced acceptor <=> Hydrogen selenide + L-Alanine + Acceptor (R03599, EC 4.4.1.16). Catalysed by selenocysteine lyase: 120334009.
* Hydrogen selenide => Selenophosphoric acid. ATP + Hydrogen selenide + H2O <=> AMP + Selenophosphoric acid + Orthophosphate (R03595, EC 2.7.9.3). Catalysed by selenide, water dikinase: 120339636, 120344584, 120345188.
* O-Phosphoseryl-tRNA(Sec) + Selenophosphoric acid => L-Selenocysteinyl-tRNA(Sec). O-Phosphoseryl-tRNA(Sec) + Selenophosphoric acid + H2O <=> L-Selenocysteinyl-tRNA(Sec) + 2 Orthophosphate (R08224, EC 2.9.1.2). Catalysed by O-phospho-L-seryl-tRNASec:L-selenocysteinyl-tRNA synthase: 120331199.
* Selenate => Adenylyl selenate. ATP + Selenate <=> Diphosphate + Adenylyl selenate (R04929, EC 2.7.7.4). Catalysed by 3'-phosphoadenosine 5'-phosphosulfate synthase: 120347574.
* Se-Methyl-L-selenocysteine => Methaneselenol. Se-Methyl-L-selenocysteine + H2O <=> Pyruvate + Ammonia + Methaneselenol (R09366, EC 4.4.1.1, 4.4.1.13). Catalysed by kynurenine---oxoglutarate transaminase / cysteine-S-conjugate beta-lyase / glutamine---phenylpyruvate transaminase: 120345062; cystathionine gamma-lyase: 120336122.
* Se-Methyl-L-selenocysteine => Methylselenopyruvate. Se-Methyl-L-selenocysteine + 4-Methylthio-2-oxobutanoic acid <=> Methylselenopyruvate + L-Methionine (R09373, EC 2.6.1.-). Catalysed by kynurenine---oxoglutarate transaminase / cysteine-S-conjugate beta-lyase / glutamine---phenylpyruvate transaminase: 120345062.
* L-Selenocystathionine => Selenohomocysteine. L-Selenocystathionine + H2O <=> Selenohomocysteine + Ammonia + Pyruvate (R04941, EC 4.4.1.13). Catalysed by kynurenine---oxoglutarate transaminase / cysteine-S-conjugate beta-lyase / glutamine---phenylpyruvate transaminase: 120345062.
* Selenohomocysteine => L-Selenomethionine. Selenohomocysteine + 5-Methyltetrahydropteroyltri-L-glutamate <=> L-Selenomethionine + Tetrahydropteroyltri-L-glutamate (R09365, EC 2.1.1.13). Catalysed by 5-methyltetrahydrofolate--homocysteine methyltransferase: 120338414, 120344035.
* L-Selenomethionine => Methaneselenol. L-Selenomethionine + H2O <=> Methaneselenol + Ammonia + 2-Oxobutanoate (R04770, EC 4.4.1.1). Catalysed by cystathionine gamma-lyase: 120336122.
* L-Selenomethionine => Selenomethionyl-tRNA(Met). ATP + L-Selenomethionine + tRNA(Met) <=> AMP + Diphosphate + Selenomethionyl-tRNA(Met) (R04773, EC 6.1.1.10). Catalysed by methionyl-tRNA synthetase: 120329654, 120341681.
* Selenite => Hydrogen selenide. Hydrogen selenide + 3 NADP+ + 3 H2O <=> Selenite + 3 NADPH + 5 H+ (R03596, EC 1.8.1.9). Catalysed by thioredoxin reductase (NADPH): 120334663, 120339378.
* L-Seryl-tRNA(Sec) => O-Phosphoseryl-tRNA(Sec). L-Seryl-tRNA(Sec) + ATP <=> O-Phosphoseryl-tRNA(Sec) + ADP (R08223, EC 2.7.1.164). Catalysed by O-phosphoseryl-tRNA(Sec) kinase: 120347537.
* Methylselenic acid => Methaneselenol. 2 NADPH + 2 H+ + Methylselenic acid <=> 2 NADP+ + 2 H2O + Methaneselenol (R09372, EC 1.8.1.9). Catalysed by thioredoxin reductase (NADPH): 120334663, 120339378.
